Organism: Chlamydomonas reinhardtii
Source: MapMan bin assignment (PLAZA 5.0)

Plant sterol pathway (7):
- CHLRE_02g076800v5 (uncharacterized protein)
- CHLRE_02g092350v5 (uncharacterized protein)
- CHLRE_11g467527v5 (uncharacterized protein)
- CHLRE_12g500500v5 (uncharacterized protein)
- CHLRE_12g557900v5 (uncharacterized protein)
- CHLRE_16g657300v5 (uncharacterized protein)
- CHLRE_16g663950v5 (uncharacterized protein)

C4-demethylation complex (2):
CHLRE_13g567901v5 CHLRE_12g518650v5

Esterification (9):
- CHLRE_07g349966v5 (uncharacterized protein)
- CHLRE_07g349650v5 (uncharacterized protein)
- CHLRE_16g685300v5 (uncharacterized protein)
- CHLRE_02g106400v5 (uncharacterized protein)
- CHLRE_12g548651v5 (uncharacterized protein)
- CHLRE_07g349900v5 (uncharacterized protein)
- CHLRE_02g098050v5 (uncharacterized protein)
- CHLRE_06g308700v5 (uncharacterized protein)
- CHLRE_07g350050v5 (uncharacterized protein)

MapMan bin: Lipid metabolism > phytosterol biosynthesis
Identifier: 5.5
Parent bin: Lipid metabolism
Child terms with annotated genes: Lipid metabolism > phytosterol biosynthesis > plant sterol pathway (7); Lipid metabolism > phytosterol biosynthesis > phytosterol C4-demethylation complex (2); Lipid metabolism > phytosterol biosynthesis > phytosterol esterification (9)
